# A6HD23
Organism: Rattus norvegicus (translated from human by orthology)
Evidence: text mining, prediction, high-throughput screens or automatic expansion of pathway diagrams; not curated as such by hand
Identifier: A6HD23

Text-mined or predicted regulation:
Patz1 induces transcription of A6HD23 [ExTRI, GEREDB; PMID 11751862]
Transcription factors without a cited paper, each regulates transcription of A6HD23: A6IHU9, Egr1, Esr1, Runx1, Tfap2c, Zfp263 [PAZAR, DoRothEA confidence D]; Myc [ENCODE-proximal]